Thiamine metabolism in unclassified Clostridiales 4 (metagenomic species pangenome msp_0556)
Subsystem of Gut microbiome atlas model msp_0556, a genome-scale metabolic model of unclassified Clostridiales 4 (metagenomic species pangenome msp_0556). It holds 10 reactions.
The model file names no subsystems; reactions are grouped by the subsystem or pathway that their identifiers have in BiGG, VMH, KEGG or MetaCyc, so a group may be only a fragment of its pathway.

- ATP + Toxopyrimidine -> ADP + 4-Amino-5-phosphomethyl-2-methylpyrimidine in the cytosol. ATP:4-amino-5-hydroxymethyl-2-methylpyrimidine 5-phosphotransferase (EC 2.7.1.49), no gene assigned.
- ATP + 4-Amino-5-phosphomethyl-2-methylpyrimidine <-> ADP + 4-Amino-2-methyl-5-diphosphomethylpyrimidine in the cytosol. ATP:4-amino-2-methyl-5-phosphomethylpyrimidine phosphotransferase (EC 2.7.4.7), no gene assigned.
- H+ + 4-Methyl-5--2-phosphoethyl-thiazole + 4-Amino-2-methyl-5-diphosphomethylpyrimidine <-> PPi + Thiamine phosphate in the cytosol. 2-Methyl-4-amino-5-hydroxymethylpyrimidine-diphosphate:4-methyl-5- (EC 2.5.1.3), no gene assigned.
- H2O + Thiamine phosphate -> Phosphate + H+ + Thiamin in the cytosol. thiamin phosphatase, extracellular (EC 3.1.3.-, 3.1.3.2), no gene assigned.
- ATP + Thiamin -> AMP + TPP in the cytosol. ATP:thiamin pyrophosphotransferase (EC 2.7.6.2), no gene assigned.
- H2O + TPP -> Phosphate + H+ + Thiamine phosphate in the cytosol. Thiamin diphosphate phosphohydrolase (EC 3.6.1.15), no gene assigned.
- ATP + TPP <-> ADP + Thiamin triphosphate in the cytosol. ATP:thiamin pyrophosphotransferase (EC 2.7.4.15, 2.7.6.2), no gene assigned.
- ATP + 4-Methyl-5--2-hydroxyethyl-thiazole -> ADP + 4-Methyl-5--2-phosphoethyl-thiazole in the cytosol. ATP:4-methyl-5-(2-hydroxyethyl)-thiazole 2-phosphotransferase (EC 2.7.1.50), no gene assigned.
- Pyruvate + H+ + Glyceraldehyde3-phosphate -> CO2 + 1-deoxy-D-xylulose5-phosphate in the cytosol. 1-Deoxy-D-xylulose-5-phosphate pyruvate-lyase (carboxylating) (EC 2.2.1.7), no gene assigned.
- L-Cysteine + C15811 <-> L-Alanine + C15812 in the cytosol. L-cysteine:[ThiI] sulfurtransferase (EC 2.8.1.7), no gene assigned.